Menaquinone biosynthesis in Malikia spinosa

Class: Quinol/quinone metabolism. Proteins placed by automatic annotation (unreviewed entries).

Sub-pathway: menaquinol from 1,4-dihydroxy-2-naphthoate
Step 2 of 2: demethylmenaquinone methyltransferase (EC 2.1.1.163); 2-methoxy-6-polyprenyl-1,4-benzoquinol methylase (EC 2.1.1.201). Genes: ubiE (C6P61_02280, A0A2S9KHZ5)
  a 2-demethylmenaquinol + S-adenosyl-L-methionine = a menaquinol + S-adenosyl-L-homocysteine + H(+) [RHEA:42640]
  a 2-methoxy-6-(all-trans-polyprenyl)benzene-1,4-diol + S-adenosyl-L-methionine = a 5-methoxy-2-methyl-3-(all-trans-polyprenyl)benzene-1,4-diol + S-adenosyl-L-homocysteine + H(+) [RHEA:28286]

Not placed at a step:
Member: 1,4-dihydroxy-2-naphthoyl-CoA synthase (EC 4.1.3.36). Genes: badI (C6P61_07745, A0A2S9KF46)
  2-succinylbenzoyl-CoA + H(+) = 1,4-dihydroxy-2-naphthoyl-CoA + H2O [RHEA:26562]
Other members. Genes: C6P61_05475 (A0A2S9KGJ8)
